A KEGG organism pathway
Organism: Deinococcus rubellus (Prokaryotes > Bacteria > Deinococcota > Deinococcus)
The steps and any description are KEGG's general ones. This genome's genes are matched to them by orthology.

Reactions
* Catechol => 2-Hydroxymuconate semialdehyde. Catechol + Oxygen <=> 2-Hydroxymuconate semialdehyde (R00816, EC 1.13.11.2). Catalysed by catechol 2,3-dioxygenase: N0D28_11905.
* 3-Oxoadipyl-CoA => Succinyl-CoA + Acetyl-CoA. Succinyl-CoA + Acetyl-CoA <=> CoA + 3-Oxoadipyl-CoA (R00829, EC 2.3.1.16). Catalysed by acetyl-CoA acyltransferase: N0D28_14605, N0D28_14855.
* 2-Carboxy-2,5-dihydro-5-oxofuran-2-acetate <=> 2-Oxo-2,3-dihydrofuran-5-acetate. 2-Carboxy-2,5-dihydro-5-oxofuran-2-acetate <=> 2-Oxo-2,3-dihydrofuran-5-acetate + CO2 (R03470, EC 4.1.1.44). Catalysed by 4-carboxymuconolactone decarboxylase: N0D28_13290.
* 3-Hydroxypimeloyl-CoA => 3-Oxopimeloyl-CoA. 3-Hydroxypimeloyl-CoA + NAD+ <=> 3-Oxopimeloyl-CoA + NADH + H+ (R05305, EC 1.1.1.35). Catalysed by 3-hydroxyacyl-CoA dehydrogenase: N0D28_14620, N0D28_14865.
* 3-Oxopimeloyl-CoA => Glutaryl-CoA. 3-Oxopimeloyl-CoA + CoA <=> Glutaryl-CoA + Acetyl-CoA (R05586, EC 2.3.1.16). Catalysed by acetyl-CoA acyltransferase: N0D28_14605, N0D28_14855.
* Glutaryl-CoA => Crotonoyl-CoA. Glutaryl-CoA + Electron-transferring flavoprotein <=> Crotonoyl-CoA + Reduced electron-transferring flavoprotein + CO2 (R02488, EC 1.3.8.6). Catalysed by glutaryl-CoA dehydrogenase: N0D28_11335.
* Acetoacetyl-CoA => Acetyl-CoA. 2 Acetyl-CoA <=> CoA + Acetoacetyl-CoA (R00238, EC 2.3.1.16). Catalysed by acetyl-CoA acyltransferase: N0D28_14605, N0D28_14855.
* 3-Sulfocatechol => 2-Hydroxymuconate. 3-Sulfocatechol + Oxygen + H2O <=> 2-Hydroxymuconate + Sulfite (R07795, EC 1.13.11.2). Catalysed by catechol 2,3-dioxygenase: N0D28_11905.

Name of this pathway: Benzoate degradation - Deinococcus rubellus
KEGG pathway drb00362
Class: Metabolism > Xenobiotics biodegradation and metabolism
